A KEGG organism pathway
Organism: Alcanivorax borkumensis (Prokaryotes > Bacteria > other Gammaproteobacteria > Alcanivorax)
Genes are placed on KEGG's reference pathway by orthology. The organism may not use every step.

[Genes]
  ABO_1529: CAIB/BAIF family protein [K01796; EC 5.1.99.4]
  fadD (ABO_0367): long-fatty-acid-CoA ligase [K01897; EC 6.2.1.3]
  ABO_1228: NADH pyrophosphatase, putative [K03426; EC 3.6.1.22]
  ABO_1409: alkylglycerone-phosphate synthase [K00803; EC 2.5.1.26]
  icd (ABO_1281): isocitrate dehydrogenase (NADP-dependent) [K00031; EC 1.1.1.42]
  icdA (ABO_1282): isocitrate dehydrogenase (NADP-dependent) [K00031; EC 1.1.1.42]
  mvaB (ABO_2665): hydroxymethylglutaryl-CoA lyase [K01640; EC 4.1.3.4]
  katA (ABO_1845): catalase [K03781; EC 1.11.1.6]
  sodB (ABO_0649): superoxide dismutase [K04564; EC 1.15.1.1]

This pathway is Peroxisome - Alcanivorax borkumensis.
KEGG pathway abo04146
Class: Cellular Processes > Transport and catabolism
